EMBL GEMs Nocardia cyriacigeorgica GUH 2: Glyoxylate and dicarboxylate metabolism
Organism: Nocardia cyriacigeorgica GUH 2
3 reactions and 5 genes.
The model file names no subsystems; reactions are grouped by the subsystem or pathway that their identifiers have in BiGG, VMH, KEGG or MetaCyc, so a group may be only a fragment of its pathway.

reaction | equation | compartment | EC | gene rule | PMID
GLYCTO1: Glycolate oxidase | Glycolate + O2 -> Glyoxylate + Hydrogen peroxide | cytosol | 1.1.3.15 | WP_014353694.1 or WP_081505319.1 | -
GLXO1: Glyoxylate oxidase | Glyoxylate + H2O + NAD+ -> 2 H+ + NADH + Oxalate | cytosol | - | WP_014352787.1 or WP_014353533.1 or WP_081505295.1 | -
SPT_syn: Serine-glyoxilate aminotransferase | Glyoxylate + L-Serine <-> Glycine + Hydroxypyruvate | cytosol | 2.6.1.45 | - | -